MapMan bin: Redox homeostasis > thiol-based redox regulation > thioredoxin activities > atypical thioredoxin (ACHT)
Species: Lactuca sativa
Database: MapMan bin assignment (PLAZA 5.0)
Identifier: 10.4.3.5
Parent bin: Redox homeostasis > thiol-based redox regulation > thioredoxin activities

Genes assigned to this bin (4):
- Lsat_1_v5_gn_2_58761
- Lsat_1_v5_gn_5_145420
- Lsat_1_v5_gn_6_37901
- Lsat_1_v5_gn_9_27121
